UDP-N-acetyl-alpha-D-glucosamine biosynthesis in Actinoplanes octamycinicus

Class: Nucleotide-sugar biosynthesis. Proteins placed by automatic annotation (unreviewed entries).

Sub-pathway: UDP-N-acetyl-alpha-D-glucosamine from N-acetyl-alpha-D-glucosamine 1-phosphate
Step 1 of 1: UDP-N-acetylglucosamine diphosphorylase (EC 2.7.7.23); glucosamine-1-phosphate N-acetyltransferase (EC 2.3.1.157). Genes: glmU (BJY16_000979, A0A7W7M5B3)
  N-acetyl-alpha-D-glucosamine 1-phosphate + UTP + H(+) = UDP-N-acetyl-alpha-D-glucosamine + diphosphate [RHEA:13509]
  alpha-D-glucosamine 1-phosphate + acetyl-CoA = N-acetyl-alpha-D-glucosamine 1-phosphate + CoA + H(+) [RHEA:13725]
